One subsystem of ecModel (Yeast-Species-GEMs, ec_Saccharomyces_eubayanus_GEM), a genome-scale metabolic model of Saccharomyces eubayanus: 3 reactions and 3 genes.

1. aspartate kinase (No1)
   ATP + L-aspartate + 1.2237e-06 prot_A0A0L8RLG6 => 4-phospho-L-aspartate + ADP  (cytoplasm)
   Genes: A0A0L8RLG6_SACEU

2. aspartate-semialdehyde dehydrogenase, EC 1.2.1.11
   4-phospho-L-aspartate + H+ + NADPH => L-aspartate 4-semialdehyde + NADP(+) + phosphate  (cytoplasm)
   Genes: A0A0L8RNF4_SACEU

3. sulfate adenylyltransferase (No1)
   ATP + H+ + sulphate + 0.00018643 prot_A0A0L8RGN5 => 5'-adenylyl sulfate + diphosphate  (cytoplasm)
   Genes: A0A0L8RGN5_SACEU

Genes: A0A0L8RNF4_SACEU, A0A0L8RLG6_SACEU, A0A0L8RGN5_SACEU

Subsystem: Monobactam biosynthesis